# Cellular respiration > oxidative phosphorylation > cytochrome c oxidase complex > core components > component COX5c

Organism: Aegilops tauschii
Source: MapMan bin assignment (PLAZA 5.0)

Genes assigned to this bin (2):
- AET5Gv20241400
- AET3Gv20199000

Identifier: 2.4.5.1.5
Parent bin: Cellular respiration > oxidative phosphorylation > cytochrome c oxidase complex > core components
